# DNA damage response > homologous recombination repair (HR) > BRCC DNA-damage response complex > component BRCC36

Organism: Aegilops tauschii
Source: MapMan bin assignment (PLAZA 5.0)

Genes assigned to this bin (1):
- AET1Gv20879600

Identifier: 14.3.2.2
Parent bin: DNA damage response > homologous recombination repair (HR) > BRCC DNA-damage response complex
